Pinene, camphor and geraniol degradation - Salinisphaera sp. LB1
KEGG pathway saln00907
Organism: Salinisphaera sp. LB1 (Prokaryotes > Bacteria > other Gammaproteobacteria > Salinisphaera)
Projected from a reference pathway through KEGG orthologs, so not all of it need apply to this organism.
Class: Metabolism > Metabolism of terpenoids and polyketides

Reactions:
- 3-Hydroxy-3-(4-methylpent-3-en-1-yl)glutaryl-CoA => 7-Methyl-3-oxo-6-octenoyl-CoA. 3-Hydroxy-3-(4-methylpent-3-en-1-yl)glutaryl-CoA <=> 7-Methyl-3-oxo-6-octenoyl-CoA + Acetate (R08090, EC 4.1.3.4). Catalysed by hydroxymethylglutaryl-CoA lyase: SALB1_2504.
- 7-Methyl-3-oxo-6-octenoyl-CoA => 5-Methylhex-4-enoyl-CoA. 7-Methyl-3-oxo-6-octenoyl-CoA + CoA <=> 5-Methylhex-4-enoyl-CoA + Acetyl-CoA (R08091, EC 2.3.1.16). Catalysed by acetyl-CoA acyltransferase: SALB1_2453.
- (2E)-5-Methylhexa-2,4-dienoyl-CoA => 3-Hydroxy-5-methylhex-4-enoyl-CoA. (2E)-5-Methylhexa-2,4-dienoyl-CoA + H2O <=> 3-Hydroxy-5-methylhex-4-enoyl-CoA (R08093, EC 4.2.1.17). Catalysed by 3-hydroxyacyl-CoA dehydrogenase / enoyl-CoA hydratase / 3-hydroxybutyryl-CoA epimerase / enoyl-CoA isomerase: SALB1_2452.
- 3-Hydroxy-5-methylhex-4-enoyl-CoA => 5-Methyl-3-oxo-4-hexenoyl-CoA. 3-Hydroxy-5-methylhex-4-enoyl-CoA + NAD+ <=> 5-Methyl-3-oxo-4-hexenoyl-CoA + NADH + H+ (R08094, EC 1.1.1.35). Catalysed by 3-hydroxyacyl-CoA dehydrogenase / enoyl-CoA hydratase / 3-hydroxybutyryl-CoA epimerase / enoyl-CoA isomerase: SALB1_2452.
- 5-Methyl-3-oxo-4-hexenoyl-CoA => 3-Methylcrotonyl-CoA. 5-Methyl-3-oxo-4-hexenoyl-CoA + CoA <=> 3-Methylcrotonyl-CoA + Acetyl-CoA (R08095, EC 2.3.1.16). Catalysed by acetyl-CoA acyltransferase: SALB1_2453.
- cis-2-Methyl-5-isopropylhexa-2,5-dienoyl-CoA => 3-Hydroxy-2,6-dimethyl-5-methylene-heptanoyl-CoA. cis-2-Methyl-5-isopropylhexa-2,5-dienoyl-CoA + H2O <=> 3-Hydroxy-2,6-dimethyl-5-methylene-heptanoyl-CoA (R06411, EC 4.2.1.17). Catalysed by 3-hydroxyacyl-CoA dehydrogenase / enoyl-CoA hydratase / 3-hydroxybutyryl-CoA epimerase / enoyl-CoA isomerase: SALB1_2452.
- trans-2-Methyl-5-isopropylhexa-2,5-dienoyl-CoA => 3-Hydroxy-2,6-dimethyl-5-methylene-heptanoyl-CoA. trans-2-Methyl-5-isopropylhexa-2,5-dienoyl-CoA + H2O <=> 3-Hydroxy-2,6-dimethyl-5-methylene-heptanoyl-CoA (R06412, EC 4.2.1.17). Catalysed by 3-hydroxyacyl-CoA dehydrogenase / enoyl-CoA hydratase / 3-hydroxybutyryl-CoA epimerase / enoyl-CoA isomerase: SALB1_2452.
- Links (R)-(+)-Citronellal and Citronellate. (R)-(+)-Citronellal + NAD+ + H2O <=> Citronellate + NADH + H+ (R08087, EC 1.2.1.-). Catalysed by citronellol/citronellal dehydrogenase: SALB1_0872.
- Citronellate => Citronellyl-CoA. Citronellate + CoA + ATP <=> Citronellyl-CoA + AMP + Diphosphate (R08088, EC 6.2.1.-). Catalysed by citronellyl-CoA synthetase: SALB1_1781.
- Links (S)-(-)-Citronellal and Citronellate. (S)-(-)-Citronellal + NAD+ + H2O <=> Citronellate + NADH + H+ (R08096, EC 1.2.1.-). Catalysed by citronellol/citronellal dehydrogenase: SALB1_0872.
- Links beta-Citronellol and (R)-(+)-Citronellal. beta-Citronellol + NAD+ <=> (R)-(+)-Citronellal + NADH + H+ (R10125, EC 1.1.1.-). Catalysed by citronellol/citronellal dehydrogenase: SALB1_0872.
- Links (-)-Citronellol and (S)-(-)-Citronellal. (-)-Citronellol + NAD+ <=> (S)-(-)-Citronellal + NADH + H+ (R10126, EC 1.1.1.-). Catalysed by citronellol/citronellal dehydrogenase: SALB1_0872.
